L-homocysteine biosynthesis in Mycolicibacterium diernhoferi

Class: Amino-acid biosynthesis. Proteins placed by automatic annotation (unreviewed entries).

Sub-pathway: L-homocysteine from S-adenosyl-L-homocysteine
Step 1 of 1: adenosylhomocysteinase (EC 3.13.2.1). Genes: ahcY (CRI78_16255, A0A1Q4HA16)
  S-adenosyl-L-homocysteine + H2O = L-homocysteine + adenosine [RHEA:21708]
